L-arginine biosynthesis in Hymenobacter mucosus

Class: Amino-acid biosynthesis. Proteins placed by automatic annotation (unreviewed entries).

Sub-pathway: N(2)-acetyl-L-ornithine from L-glutamate
Step 2 of 4: acetylglutamate kinase (EC 2.7.2.8). Genes: argB (SAMN06269173_103329, A0A238WZX2)
  N-acetyl-L-glutamate + ATP = N-acetyl-L-glutamyl 5-phosphate + ADP [RHEA:14629]
Step 3 of 4: N-acetyl-gamma-glutamyl-phosphate reductase (EC 1.2.1.38). Genes: argC (SAMN06269173_103326, A0A238X109)
  N-acetyl-L-glutamate 5-semialdehyde + phosphate + NADP(+) = N-acetyl-L-glutamyl 5-phosphate + NADPH + H(+) [RHEA:21588]

Sub-pathway: carbamoyl phosphate from bicarbonate
Step 1 of 1: carbamoyl-phosphate synthase (glutamine-hydrolyzing) (EC 6.3.5.5). Genes: carA (SAMN06269173_103323, A0A238X0F6)
  hydrogencarbonate + L-glutamine + 2 ATP + H2O = carbamoyl phosphate + L-glutamate + 2 ADP + phosphate + 2 H(+) [RHEA:18633]
  L-glutamine + H2O = L-glutamate + NH4(+) [RHEA:15889]

Sub-pathway: L-arginine from L-ornithine and carbamoyl phosphate
Step 3 of 3: argininosuccinate lyase (EC 4.3.2.1). Genes: SAMN06269173_103331 (A0A238X0I1)
  2-(N(omega)-L-arginino)succinate = fumarate + L-arginine [RHEA:24020]

Not placed at a step:
Member: N-succinylornithine carbamoyltransferase (EC 2.1.3.11). Genes: argF' (SAMN06269173_103317, A0A238WZJ3)
  N(2)-succinyl-L-ornithine + carbamoyl phosphate = N(2)-succinyl-L-citrulline + phosphate + H(+) [RHEA:25884]
Other members. Genes: SAMN06269173_103327 (A0A238X0L6)
